Clusters of the STRING functional association network
Organism: Triticum urartu
Each line gives the genes, then the name.

TRIUR3_09581, TRIUR3_24581, TRIUR3_32277, TRIUR3_04651, TRIUR3_13405, TRIUR3_05209, TRIUR3_31281, TRIUR3_18463, TRIUR3_30602, TRIUR3_28623, TRIUR3_17781, TRIUR3_31619, TRIUR3_11185, T1NF08_TRIUA, T1NJM0_TRIUA, T1NS99_TRIUA -> Mixed, incl. 3-oxoacyl-[acyl-carrier-protein] synthase activity, and 3-oxoacyl-[acyl-carrier-protein] reductase (NADPH) activity
TRIUR3_24581, TRIUR3_32277, TRIUR3_04651, TRIUR3_31281, TRIUR3_28623, TRIUR3_17781, TRIUR3_31619, TRIUR3_11185, T1NF08_TRIUA, T1NJM0_TRIUA, T1NS99_TRIUA -> 3-oxoacyl-[acyl-carrier-protein] synthase activity, and 3-oxoacyl-[acyl-carrier-protein] reductase (NADPH) activity
TRIUR3_32277, TRIUR3_31281, TRIUR3_17781, TRIUR3_11185, T1NJM0_TRIUA -> 3-oxoacyl-[acyl-carrier-protein] synthase activity, and 3-oxoacyl-[acyl-carrier-protein] reductase (NADPH) activity
TRIUR3_24581, TRIUR3_04651, TRIUR3_28623, TRIUR3_31619, T1NF08_TRIUA -> Mixed, incl. 3-oxoacyl-[acyl-carrier-protein] reductase (NADPH) activity, and 3-hydroxyoctanoyl-[acyl-carrier-protein] dehydratase activity
TRIUR3_24275, TRIUR3_04901, TRIUR3_24031, TRIUR3_25058, TRIUR3_08392, TRIUR3_00876, TRIUR3_17492 -> Mixed, incl. Phosphopantetheine binding, and MBOAT, membrane-bound O-acyltransferase family
TRIUR3_31124, TRIUR3_32681, TRIUR3_32779, TRIUR3_23916, TRIUR3_33000, TRIUR3_30815, TRIUR3_21355, TRIUR3_27512, TRIUR3_28268, TRIUR3_08278, TRIUR3_15208, TRIUR3_15207, TRIUR3_11030, TRIUR3_11029, TRIUR3_27164, TRIUR3_00209, TRIUR3_20737, TRIUR3_01400, TRIUR3_00208, TRIUR3_26707, TRIUR3_17234, TRIUR3_32892, TRIUR3_13818, TRIUR3_12181, TRIUR3_01437, TRIUR3_14723, TRIUR3_03036, TRIUR3_20590, TRIUR3_32180, TRIUR3_17618, TRIUR3_15357, TRIUR3_15471, TRIUR3_01398, TRIUR3_10232, TRIUR3_11689, TRIUR3_07172, TRIUR3_32610, TRIUR3_12253, TRIUR3_13138, TRIUR3_31786, TRIUR3_32984, TRIUR3_24034, TRIUR3_32386, TRIUR3_16240, TRIUR3_18267, TRIUR3_26475, TRIUR3_20304, TRIUR3_20477, TRIUR3_22059, TRIUR3_16063, T1L738_TRIUA, T1LWC6_TRIUA, T1M2K9_TRIUA, T1M6W8_TRIUA, T1ME64_TRIUA, T1N1B6_TRIUA, T1N9N1_TRIUA, T1NJ62_TRIUA -> Mixed, incl. EF-hand, calcium binding motif, and NAF domain
TRIUR3_31124, TRIUR3_32681, TRIUR3_32779, TRIUR3_23916, TRIUR3_33000, TRIUR3_30815, TRIUR3_21355, TRIUR3_28268, TRIUR3_08278, TRIUR3_15208, TRIUR3_15207, TRIUR3_11030, TRIUR3_11029, TRIUR3_27164, TRIUR3_20737, TRIUR3_01400, TRIUR3_00208, TRIUR3_26707, TRIUR3_17234, TRIUR3_13818, TRIUR3_12181, TRIUR3_01437, TRIUR3_14723, TRIUR3_03036, TRIUR3_20590, TRIUR3_17618, TRIUR3_15357, TRIUR3_15471, TRIUR3_01398, TRIUR3_10232, TRIUR3_11689, TRIUR3_07172, TRIUR3_32610, TRIUR3_12253, TRIUR3_13138, TRIUR3_31786, TRIUR3_32984, TRIUR3_24034, TRIUR3_32386, TRIUR3_16240, TRIUR3_26475, TRIUR3_20304, TRIUR3_20477, TRIUR3_22059, TRIUR3_16063, T1L738_TRIUA, T1LWC6_TRIUA, T1M2K9_TRIUA, T1M6W8_TRIUA, T1ME64_TRIUA, T1N1B6_TRIUA, T1N9N1_TRIUA, T1NJ62_TRIUA -> EF-hand, calcium binding motif, and Muscle contraction
TRIUR3_31124, TRIUR3_32779, TRIUR3_23916, TRIUR3_30815, TRIUR3_21355, TRIUR3_28268, TRIUR3_08278, TRIUR3_15208, TRIUR3_15207, TRIUR3_11030, TRIUR3_11029, TRIUR3_27164, TRIUR3_20737, TRIUR3_01400, TRIUR3_00208, TRIUR3_26707, TRIUR3_17234, TRIUR3_13818, TRIUR3_12181, TRIUR3_14723, TRIUR3_20590, TRIUR3_17618, TRIUR3_15357, TRIUR3_15471, TRIUR3_01398, TRIUR3_10232, TRIUR3_11689, TRIUR3_07172, TRIUR3_32610, TRIUR3_12253, TRIUR3_13138, TRIUR3_31786, TRIUR3_32984, TRIUR3_24034, TRIUR3_32386, TRIUR3_26475, TRIUR3_20477, TRIUR3_22059, TRIUR3_16063, T1L738_TRIUA, T1LWC6_TRIUA, T1M2K9_TRIUA, T1M6W8_TRIUA, T1ME64_TRIUA, T1N1B6_TRIUA, T1N9N1_TRIUA, T1NJ62_TRIUA -> EF-hand, calcium binding motif, and Muscle contraction
TRIUR3_34229, TRIUR3_13245, TRIUR3_21922, TRIUR3_22470, TRIUR3_09107, TRIUR3_03502, TRIUR3_18850, TRIUR3_25420, TRIUR3_26396, TRIUR3_34943, TRIUR3_15683, TRIUR3_31572, TRIUR3_05235, TRIUR3_06226, TRIUR3_32309, TRIUR3_16085, TRIUR3_26329, TRIUR3_26397, TRIUR3_09364, TRIUR3_15101, TRIUR3_12981, TRIUR3_27926, T1LBG6_TRIUA, T1N5J8_TRIUA, T1NF43_TRIUA, T1NF66_TRIUA, T1NK91_TRIUA, T1NPT1_TRIUA, T1NQC2_TRIUA, T1NR95_TRIUA, T1NT12_TRIUA -> Mixed, incl. Zinc-binding dehydrogenase, and C-palmitoyltransferase activity
TRIUR3_34229, TRIUR3_13245, TRIUR3_21922, TRIUR3_22470, TRIUR3_09107, TRIUR3_03502, TRIUR3_18850, TRIUR3_25420, TRIUR3_34943, TRIUR3_31572, TRIUR3_05235, TRIUR3_06226, TRIUR3_32309, TRIUR3_16085, TRIUR3_26329, TRIUR3_09364, TRIUR3_27926, T1LBG6_TRIUA, T1N5J8_TRIUA, T1NF43_TRIUA, T1NF66_TRIUA, T1NK91_TRIUA, T1NPT1_TRIUA, T1NQC2_TRIUA, T1NR95_TRIUA, T1NT12_TRIUA -> Mixed, incl. Zinc-binding dehydrogenase, and C-palmitoyltransferase activity
TRIUR3_32779, TRIUR3_23916, TRIUR3_30815, TRIUR3_21355, TRIUR3_28268, TRIUR3_08278, TRIUR3_15207, TRIUR3_11029, TRIUR3_20737, TRIUR3_01400, TRIUR3_00208, TRIUR3_26707, TRIUR3_17234, TRIUR3_13818, TRIUR3_12181, TRIUR3_20590, TRIUR3_15471, TRIUR3_01398, TRIUR3_07172, TRIUR3_32610, TRIUR3_12253, TRIUR3_13138, TRIUR3_31786, TRIUR3_32984, TRIUR3_24034, TRIUR3_26475, TRIUR3_20477, TRIUR3_22059, TRIUR3_16063, T1L738_TRIUA, T1LWC6_TRIUA, T1M6W8_TRIUA, T1ME64_TRIUA, T1N1B6_TRIUA, T1N9N1_TRIUA, T1NJ62_TRIUA -> Mixed, incl. EF-hand, calcium binding motif, and Smooth Muscle Contraction
TRIUR3_34229, TRIUR3_13245, TRIUR3_21922, TRIUR3_09107, TRIUR3_03502, TRIUR3_25420, TRIUR3_31572, TRIUR3_05235, TRIUR3_06226, TRIUR3_32309, TRIUR3_16085, TRIUR3_27926, T1LBG6_TRIUA, T1N5J8_TRIUA, T1NF66_TRIUA, T1NK91_TRIUA, T1NQC2_TRIUA, T1NT12_TRIUA -> Mixed, incl. C-palmitoyltransferase activity, and Fructose biosynthesis
TRIUR3_13245, TRIUR3_21922, TRIUR3_09107, TRIUR3_25420, TRIUR3_31572, TRIUR3_06226, TRIUR3_27926, T1LBG6_TRIUA, T1N5J8_TRIUA, T1NF66_TRIUA, T1NK91_TRIUA, T1NQC2_TRIUA, T1NT12_TRIUA -> Mixed, incl. C-palmitoyltransferase activity, and Fructose biosynthesis
TRIUR3_13245, TRIUR3_25420, TRIUR3_31572, TRIUR3_06226, TRIUR3_27926, T1NQC2_TRIUA -> Fructose biosynthesis, and C-palmitoyltransferase activity
TRIUR3_32779, TRIUR3_23916, TRIUR3_30815, TRIUR3_21355, TRIUR3_28268, TRIUR3_15207, TRIUR3_11029, TRIUR3_20737, TRIUR3_01400, TRIUR3_00208, TRIUR3_17234, TRIUR3_13818, TRIUR3_12181, TRIUR3_20590, TRIUR3_15471, TRIUR3_01398, TRIUR3_07172, TRIUR3_12253, TRIUR3_31786, TRIUR3_32984, TRIUR3_26475, TRIUR3_20477, TRIUR3_22059, TRIUR3_16063, T1L738_TRIUA, T1LWC6_TRIUA, T1M6W8_TRIUA, T1ME64_TRIUA, T1N1B6_TRIUA, T1N9N1_TRIUA, T1NJ62_TRIUA -> Muscle contraction, and EF-hand, calcium binding motif
TRIUR3_32779, TRIUR3_15207, TRIUR3_11029, TRIUR3_20737, TRIUR3_01400, TRIUR3_17234, TRIUR3_13818, TRIUR3_20590, TRIUR3_01398, TRIUR3_07172, TRIUR3_12253, TRIUR3_31786, TRIUR3_32984, TRIUR3_26475, TRIUR3_20477, TRIUR3_22059, TRIUR3_16063, T1L738_TRIUA, T1M6W8_TRIUA, T1N1B6_TRIUA, T1N9N1_TRIUA, T1NJ62_TRIUA -> Mixed, incl. Smooth Muscle Contraction, and Protein MAINTENANCE OF MERISTEMS-like
TRIUR3_17234, TRIUR3_13818, TRIUR3_20590, TRIUR3_01398, TRIUR3_07172, TRIUR3_12253, TRIUR3_31786, TRIUR3_32984, TRIUR3_26475, TRIUR3_20477, TRIUR3_22059, TRIUR3_16063, T1L738_TRIUA, T1M6W8_TRIUA, T1N1B6_TRIUA, T1N9N1_TRIUA, T1NJ62_TRIUA -> Mixed, incl. Smooth Muscle Contraction, and Protein MAINTENANCE OF MERISTEMS-like
TRIUR3_20590, TRIUR3_01398, TRIUR3_07172, TRIUR3_12253, TRIUR3_31786, TRIUR3_26475, TRIUR3_20477, T1M6W8_TRIUA, T1N1B6_TRIUA, T1N9N1_TRIUA, T1NJ62_TRIUA -> Mixed, incl. Smooth Muscle Contraction, and Protein MAINTENANCE OF MERISTEMS-like
TRIUR3_19726, TRIUR3_05973, TRIUR3_05711, TRIUR3_28178, TRIUR3_33719, TRIUR3_13585, TRIUR3_00429, TRIUR3_10310, TRIUR3_28177, T1NMB4_TRIUA -> Mixed, incl. Short chain dehydrogenase, and Dak1 domain
TRIUR3_28178, TRIUR3_13585, TRIUR3_10310, TRIUR3_28177, T1NMB4_TRIUA -> Dak1 domain, and Short chain dehydrogenase
TRIUR3_01398, TRIUR3_12253, TRIUR3_26475, T1M6W8_TRIUA, T1NJ62_TRIUA -> Mixed, incl. Regulation of establishment or maintenance of cell polarity, and Protein MAINTENANCE OF MERISTEMS-like
TRIUR3_12626, TRIUR3_22026, TRIUR3_14899, TRIUR3_25793, TRIUR3_25286, TRIUR3_34304, TRIUR3_24330, TRIUR3_26321, TRIUR3_15957, TRIUR3_03949, TRIUR3_06183, TRIUR3_32252, TRIUR3_23162, TRIUR3_22115, TRIUR3_13840, TRIUR3_09888, TRIUR3_06685, TRIUR3_13627, TRIUR3_29567, TRIUR3_20506, TRIUR3_08343, T1LXS2_TRIUA, T1M1H1_TRIUA, T1MQA7_TRIUA, T1NEV1_TRIUA, T1NQ53_TRIUA -> Mixed, incl. Arachidonate production from DAG, and Tryptophan catabolism
TRIUR3_12626, TRIUR3_22026, TRIUR3_25793, TRIUR3_34304, TRIUR3_24330, TRIUR3_26321, TRIUR3_32252, TRIUR3_23162, TRIUR3_22115, TRIUR3_13840, TRIUR3_09888, TRIUR3_06685, TRIUR3_29567, TRIUR3_20506, TRIUR3_08343, T1LXS2_TRIUA, T1M1H1_TRIUA, T1MQA7_TRIUA, T1NEV1_TRIUA -> Mixed, incl. Fumarylacetoacetase-like, C-terminal, and Tryptophan catabolism
TRIUR3_12626, TRIUR3_25793, TRIUR3_24330, TRIUR3_26321, TRIUR3_32252, TRIUR3_22115, TRIUR3_13840, TRIUR3_09888, TRIUR3_06685, TRIUR3_20506, TRIUR3_08343, T1LXS2_TRIUA, T1NEV1_TRIUA -> Mixed, incl. Fumarylacetoacetase-like, C-terminal, and Tryptophan catabolism
TRIUR3_12626, TRIUR3_22115, TRIUR3_20506, T1LXS2_TRIUA, T1NEV1_TRIUA -> Fumarylacetoacetase-like, C-terminal, and Tryptophan catabolism
TRIUR3_14899, TRIUR3_25286, TRIUR3_15957, TRIUR3_03949, TRIUR3_06183, TRIUR3_13627, T1NQ53_TRIUA -> Mixed, incl. Isochorismatase family, and Tropinone reductase
TRIUR3_02726, TRIUR3_16213, TRIUR3_10598, TRIUR3_05115, TRIUR3_27735, TRIUR3_15958, TRIUR3_34138, TRIUR3_11284, TRIUR3_03034, TRIUR3_29506, TRIUR3_19064, TRIUR3_14177, TRIUR3_21628, TRIUR3_00309, T1LZE0_TRIUA, T1MC19_TRIUA, T1MC69_TRIUA, T1MRL8_TRIUA, T1MXZ2_TRIUA, T1N706_TRIUA, T1N886_TRIUA, T1NA49_TRIUA, T1NFC0_TRIUA -> Mixed, incl. Tetrahydrobiopterin metabolic process, and Defense response to insect
TRIUR3_16213, TRIUR3_10598, TRIUR3_05115, TRIUR3_15958, TRIUR3_34138, TRIUR3_11284, TRIUR3_03034, TRIUR3_19064, TRIUR3_14177, T1MC19_TRIUA, T1MC69_TRIUA, T1MRL8_TRIUA, T1MXZ2_TRIUA, T1N706_TRIUA, T1N886_TRIUA -> Mixed, incl. Tetrahydrobiopterin metabolic process, and Defense response to insect
TRIUR3_10598, TRIUR3_05115, TRIUR3_15958, TRIUR3_34138, TRIUR3_14177, T1MC19_TRIUA, T1MXZ2_TRIUA -> Mixed, incl. Dak1 domain, and Glucose/Sorbosone dehydrogenase
TRIUR3_29506, TRIUR3_21628, TRIUR3_00309, T1LZE0_TRIUA, T1NA49_TRIUA, T1NFC0_TRIUA -> Mixed, incl. Glycosyl hydrolases family 35, and Pterin 4 alpha carbinolamine dehydratase
TRIUR3_23657, TRIUR3_23732, TRIUR3_17381, TRIUR3_17176, TRIUR3_05640, TRIUR3_16818, TRIUR3_19355, TRIUR3_29083, TRIUR3_16452, TRIUR3_12666, TRIUR3_24487, TRIUR3_11071, TRIUR3_17345, TRIUR3_15630, TRIUR3_18403, TRIUR3_05571, TRIUR3_04819, T1L6X7_TRIUA, T1M5K6_TRIUA, T1MHN3_TRIUA, T1MJJ9_TRIUA, T1MRH7_TRIUA, T1MVH3_TRIUA, T1N098_TRIUA, T1N8M0_TRIUA, T1NRX8_TRIUA -> Mixed, incl. Choline metabolic process, and D-galactoside/L-rhamnose binding SUEL lectin domain
TRIUR3_23657, TRIUR3_23732, TRIUR3_17381, TRIUR3_17176, TRIUR3_05640, TRIUR3_16818, TRIUR3_19355, TRIUR3_29083, TRIUR3_12666, TRIUR3_24487, TRIUR3_18403, TRIUR3_05571, TRIUR3_04819, T1L6X7_TRIUA, T1M5K6_TRIUA, T1MHN3_TRIUA, T1MJJ9_TRIUA, T1MRH7_TRIUA, T1MVH3_TRIUA, T1N8M0_TRIUA, T1NRX8_TRIUA -> Mixed, incl. Choline metabolic process, and GMC oxidoreductase
TRIUR3_23657, TRIUR3_23732, TRIUR3_05640, TRIUR3_16818, TRIUR3_29083, TRIUR3_24487, TRIUR3_18403, TRIUR3_05571, TRIUR3_04819, T1L6X7_TRIUA, T1M5K6_TRIUA, T1MHN3_TRIUA, T1MJJ9_TRIUA, T1MVH3_TRIUA, T1N8M0_TRIUA -> Mixed, incl. Choline metabolic process, and GMC oxidoreductase
TRIUR3_23657, TRIUR3_23732, TRIUR3_05640, TRIUR3_29083, TRIUR3_24487, TRIUR3_18403, TRIUR3_04819, T1M5K6_TRIUA, T1MHN3_TRIUA, T1MJJ9_TRIUA -> Choline metabolic process, and GMC oxidoreductase
TRIUR3_23657, TRIUR3_05640, TRIUR3_04819, T1MHN3_TRIUA, T1MJJ9_TRIUA -> Choline metabolic process, and GMC oxidoreductase
TRIUR3_16740, TRIUR3_17048, TRIUR3_18250, TRIUR3_16114, TRIUR3_18249, TRIUR3_03555, TRIUR3_02172, TRIUR3_30295, TRIUR3_09726, TRIUR3_25928, TRIUR3_14263, TRIUR3_14409, TRIUR3_06052, TRIUR3_02200, TRIUR3_33291, TRIUR3_00523, TRIUR3_12111, TRIUR3_10623, TRIUR3_13377, TRIUR3_23615, TRIUR3_12110, TRIUR3_13311, TRIUR3_19763, TRIUR3_35434, TRIUR3_14149, T1M957_TRIUA, T1MFJ3_TRIUA, T1MJM7_TRIUA, T1N0E7_TRIUA, T1N0E8_TRIUA, T1NRI7_TRIUA -> Ethanol oxidation, and Aliphatic-amine oxidase activity
TRIUR3_16740, TRIUR3_17048, TRIUR3_18250, TRIUR3_16114, TRIUR3_18249, TRIUR3_03555, TRIUR3_02172, TRIUR3_25928, TRIUR3_06052, TRIUR3_33291, TRIUR3_00523, TRIUR3_12111, TRIUR3_10623, TRIUR3_13377, TRIUR3_23615, TRIUR3_12110, TRIUR3_13311, TRIUR3_19763, TRIUR3_35434, TRIUR3_14149, T1M957_TRIUA, T1MFJ3_TRIUA, T1MJM7_TRIUA, T1N0E7_TRIUA, T1N0E8_TRIUA -> Ethanol oxidation, and Aliphatic-amine oxidase activity
TRIUR3_17048, TRIUR3_16114, TRIUR3_18249, TRIUR3_03555, TRIUR3_02172, TRIUR3_06052, TRIUR3_33291, TRIUR3_00523, TRIUR3_12111, TRIUR3_23615, TRIUR3_12110, TRIUR3_13311, TRIUR3_19763, TRIUR3_35434, TRIUR3_14149, T1M957_TRIUA, T1MJM7_TRIUA, T1N0E7_TRIUA, T1N0E8_TRIUA -> Formaldehyde metabolic process, and Ethanol oxidation
TRIUR3_16114, TRIUR3_03555, TRIUR3_02172, TRIUR3_06052, TRIUR3_33291, TRIUR3_12111, TRIUR3_23615, TRIUR3_12110, TRIUR3_13311, TRIUR3_19763, TRIUR3_14149, T1N0E7_TRIUA, T1N0E8_TRIUA -> Formaldehyde metabolic process, and Ethanol oxidation
TRIUR3_16114, TRIUR3_23615, TRIUR3_13311, TRIUR3_19763, TRIUR3_14149 -> Formaldehyde metabolic process, and Aldehyde dehydrogenase (NADP+) activity
